Isopentenyl diphosphate biosynthesis via mevalonate pathway in Enterococcus ureasiticus

Class: Isoprenoid biosynthesis. Proteins placed by automatic annotation (unreviewed entries).

Other members. Genes: BCR21_09795 (A0A1E5GFR8), BCR21_09785 (A0A1E5GFS3)
